One subsystem of EMBL GEMs Lactobacillus diolivorans DSM 14421, a genome-scale metabolic model of Lactobacillus diolivorans DSM 14421: 10 reactions and 7 genes.
The model file names no subsystems; reactions are grouped by the subsystem or pathway that their identifiers have in BiGG, VMH, KEGG or MetaCyc, so a group may be only a fragment of its pathway.

1. Dihydrofolate reductase
   7,8-Dihydrofolate + NADP+ <-> NADPH + Folate  (cytosol)
   Genes: WP_057865682.1

2. Formate-tetrahydrofolate ligase, EC 6.3.4.3
   ATP + Formate + 5,6,7,8-Tetrahydrofolate -> 10-Formyltetrahydrofolate + ADP + Phosphate  (cytosol)
   Genes: WP_057865582.1 or WP_057865639.1

3. Methenyltetrahydrofolate cyclohydrolase, EC 3.5.4.9
   H2O + 5,10-Methenyltetrahydrofolate <-> 10-Formyltetrahydrofolate + H+  (cytosol)
   Genes: WP_057865582.1 or WP_057865639.1

4. Glycolaldehyde dehydrogenase, EC 1.2.1.21
   Glycolaldehyde + H2O + NAD+ -> Glycolate + 2 H+ + NADH  (cytosol)
   Genes: aldA [WP_057865962_1]

5. Methylenetetrahydrofolate dehydrogenase (NADP), EC 1.5.1.5
   5,10-Methylenetetrahydrofolate + NADP+ <-> 5,10-Methenyltetrahydrofolate + NADPH  (cytosol)
   Genes: WP_057865582.1

6. Tetrahydrofolate aminomethyltransferase, EC 2.1.2.10
   H2O + 5,10-Methenyltetrahydrofolate -> 5-Formyltetrahydrofolate + H+  (cytosol)
   Genes: WP_057863891.1

7. Aminomethyltransferase, EC 2.1.2.10
   5-Formyltetrahydrofolate + H+ -> H2O + 5,10-Methenyltetrahydrofolate  (cytosol)
   Genes: WP_057865667.1

8. 5 formethyltetrahydrofolate cyclo ligase, EC 6.3.3.2
   5-Formyltetrahydrofolate + ATP -> ADP + 5,10-Methenyltetrahydrofolate + Phosphate  (cytosol)
   Genes: WP_057865667.1

9. Methylenetetrahydrofolate dehydrogenase  NAD, EC 1.5.1.15
   5,10-Methylenetetrahydrofolate + NAD+ -> 5,10-Methenyltetrahydrofolate + NADH  (cytosol)
   Genes: WP_057865582.1

10. 5 10 methylenetetrahydrofolatereductase  NADPH, EC 1.5.1.20
   2 H+ + 5,10-Methylenetetrahydrofolate + NADPH -> 5-Methyltetrahydrofolate + NADP+  (cytosol)
   Genes: WP_083485067.1

Genes: WP_057865682.1, WP_057865667.1, WP_057865582.1, WP_057865639.1, aldA, WP_083485067.1, WP_057863891.1

Subsystem: Folate Metabolism